Organism: Aspergillus tanneri. Proteins placed by automatic annotation (unreviewed entries).

Sub-pathway: glycerone phosphate from glycerol (oxidative route)
Step 2 of 2: glycerone kinase (EC 2.7.1.29); triokinase (EC 2.7.1.28). Genes: EYZ11_003733 (A0A4S3JPR6)
  dihydroxyacetone + ATP = dihydroxyacetone phosphate + ADP + H(+) [RHEA:15773]
  D-glyceraldehyde + ATP = D-glyceraldehyde 3-phosphate + ADP + H(+) [RHEA:13941]

Pathway: glycerol fermentation (polyol metabolism) in Aspergillus tanneri.
